Cell wall organisation > pectin > homogalacturonan > biosynthesis
Solanum lycopersicum, MapMan bin assignment (MapMan store resource 539)

Identifier: 21.3.1.1
Parent bin: Cell wall organisation > pectin > homogalacturonan
Child terms with annotated genes: Cell wall organisation > pectin > homogalacturonan > biosynthesis > GAUT1:GAUT7 galacturonosyltransferase heterodimer (3); Cell wall organisation > pectin > homogalacturonan > biosynthesis > methyltransferase (QUA) (1); Cell wall organisation > pectin > homogalacturonan > biosynthesis > methyltransferase (CGR) (4)

Cell wall organisation > pectin > homogalacturonan > biosynthesis > GAUT1:GAUT7 galacturonosyltransferase heterodimer (3):
- LOC101254852 (probable galacturonosyltransferase 7)
- LOC101268802 (polygalacturonate 4-alpha-galacturonosyltransferase)
- LOC101250168 (polygalacturonate 4-alpha-galacturonosyltransferase)

Cell wall organisation > pectin > homogalacturonan > biosynthesis > methyltransferase (QUA) (1):
- LOC101258783 (probable pectin methyltransferase QUA3)

Cell wall organisation > pectin > homogalacturonan > biosynthesis > methyltransferase (CGR) (4):
LOC101245514, LOC101249725, LOC101256717, LOC101265077
